One subsystem of AGORA2 Bifidobacterium adolescentis ERR2221193, a genome-scale metabolic model of Bifidobacterium adolescentis ERR2221193, version 2.01: 172 reactions and 195 genes.

1. Demand for ATP, Cytosolic
   ATP + H2O -> ADP + H+ + phosphate  (cytosol)
   MetaNetX MNXR892

2. DNA replication
   -> DNA replication  (cytosol)
   Genes: (ERR2221193.contigs.RAST.CDS.3965 or ERR2221193.contigs.RAST.CDS.549) and ERR2221193.contigs.RAST.CDS.2842 and ERR2221193.contigs.RAST.CDS.3809 and (ERR2221193.contigs.RAST.CDS.555 or ERR2221193.contigs.RAST.CDS.414 or ERR2221193.contigs.RAST.CDS.418 or ERR2221193.contigs.RAST.CDS.3962) and (ERR2221193.contigs.RAST.CDS.417 or ERR2221193.contigs.RAST.CDS.3961) and (ERR2221193.contigs.RAST.CDS.2838 or ERR2221193.contigs.RAST.CDS.415) and ERR2221193.contigs.RAST.CDS.3783 and (ERR2221193.contigs.RAST.CDS.168 or ERR2221193.contigs.RAST.CDS.3369) and (ERR2221193.contigs.RAST.CDS.548 or ERR2221193.contigs.RAST.CDS.3966) and (ERR2221193.contigs.RAST.CDS.3785 or ERR2221193.contigs.RAST.CDS.1834 or ERR2221193.contigs.RAST.CDS.109) and unknown gene and (ERR2221193.contigs.RAST.CDS.1670 or ERR2221193.contigs.RAST.CDS.2696) and ERR2221193.contigs.RAST.CDS.3435 and unknown genes and ERR2221193.contigs.RAST.CDS.371 and (ERR2221193.contigs.RAST.CDS.2747 or ERR2221193.contigs.RAST.CDS.710 or ERR2221193.contigs.RAST.CDS.153 or ERR2221193.contigs.RAST.CDS.2974) and unknown genes and (ERR2221193.contigs.RAST.CDS.937 or ERR2221193.contigs.RAST.CDS.2083 or ERR2221193.contigs.RAST.CDS.1331) and ERR2221193.contigs.RAST.CDS.2522 and (ERR2221193.contigs.RAST.CDS.2238 or ERR2221193.contigs.RAST.CDS.999 or ERR2221193.contigs.RAST.CDS.1682 or ERR2221193.contigs.RAST.CDS.1843 or ERR2221193.contigs.RAST.CDS.1830 or ERR2221193.contigs.RAST.CDS.3474 or ERR2221193.contigs.RAST.CDS.3227)

3. Protein biosynthesis
   -> Protein biosynthesis  (cytosol)
   Genes: (ERR2221193.contigs.RAST.CDS.235 or ERR2221193.contigs.RAST.CDS.3565) and ERR2221193.contigs.RAST.CDS.3613 and (ERR2221193.contigs.RAST.CDS.788 or ERR2221193.contigs.RAST.CDS.3087) and (ERR2221193.contigs.RAST.CDS.2525 or ERR2221193.contigs.RAST.CDS.1690) and (ERR2221193.contigs.RAST.CDS.253 or ERR2221193.contigs.RAST.CDS.3604) and (ERR2221193.contigs.RAST.CDS.2670 or ERR2221193.contigs.RAST.CDS.740) and ERR2221193.contigs.RAST.CDS.3614 and (ERR2221193.contigs.RAST.CDS.3061 or ERR2221193.contigs.RAST.CDS.207) and (ERR2221193.contigs.RAST.CDS.405 or ERR2221193.contigs.RAST.CDS.2025) and unknown gene and (ERR2221193.contigs.RAST.CDS.258 or ERR2221193.contigs.RAST.CDS.3599) and (ERR2221193.contigs.RAST.CDS.3597 or ERR2221193.contigs.RAST.CDS.260) and (ERR2221193.contigs.RAST.CDS.1134 or ERR2221193.contigs.RAST.CDS.3949) and (ERR2221193.contigs.RAST.CDS.2078 or ERR2221193.contigs.RAST.CDS.1575) and (ERR2221193.contigs.RAST.CDS.3606 or ERR2221193.contigs.RAST.CDS.251) and (ERR2221193.contigs.RAST.CDS.546 or ERR2221193.contigs.RAST.CDS.3967) and (ERR2221193.contigs.RAST.CDS.2240 or ERR2221193.contigs.RAST.CDS.1585) and ERR2221193.contigs.RAST.CDS.3625 and (ERR2221193.contigs.RAST.CDS.3600 or ERR2221193.contigs.RAST.CDS.257) and (ERR2221193.contigs.RAST.CDS.1838 or ERR2221193.contigs.RAST.CDS.2909) and (ERR2221193.contigs.RAST.CDS.1324 or ERR2221193.contigs.RAST.CDS.3689) and (ERR2221193.contigs.RAST.CDS.3679 or ERR2221193.contigs.RAST.CDS.1490) and (ERR2221193.contigs.RAST.CDS.2239 or ERR2221193.contigs.RAST.CDS.1842) and (ERR2221193.contigs.RAST.CDS.1578 or ERR2221193.contigs.RAST.CDS.3590) and (ERR2221193.contigs.RAST.CDS.1778 or ERR2221193.contigs.RAST.CDS.2258) and (ERR2221193.contigs.RAST.CDS.262 or ERR2221193.contigs.RAST.CDS.3595) and (ERR2221193.contigs.RAST.CDS.255 or ERR2221193.contigs.RAST.CDS.3602) and (ERR2221193.contigs.RAST.CDS.3335 or ERR2221193.contigs.RAST.CDS.1552) and (ERR2221193.contigs.RAST.CDS.1837 or ERR2221193.contigs.RAST.CDS.2908) and unknown gene and ERR2221193.contigs.RAST.CDS.2425 and (ERR2221193.contigs.RAST.CDS.3730 or ERR2221193.contigs.RAST.CDS.1742) and (ERR2221193.contigs.RAST.CDS.3382 or ERR2221193.contigs.RAST.CDS.2209) and (ERR2221193.contigs.RAST.CDS.3653 or ERR2221193.contigs.RAST.CDS.1325) and (ERR2221193.contigs.RAST.CDS.3588 or ERR2221193.contigs.RAST.CDS.1576) and (ERR2221193.contigs.RAST.CDS.3594 or ERR2221193.contigs.RAST.CDS.263) and (ERR2221193.contigs.RAST.CDS.1333 or ERR2221193.contigs.RAST.CDS.3652) and (ERR2221193.contigs.RAST.CDS.2256 or ERR2221193.contigs.RAST.CDS.1776) and (ERR2221193.contigs.RAST.CDS.256 or ERR2221193.contigs.RAST.CDS.3601) and unknown gene and (ERR2221193.contigs.RAST.CDS.2269 or ERR2221193.contigs.RAST.CDS.586 or ERR2221193.contigs.RAST.CDS.411) and (ERR2221193.contigs.RAST.CDS.254 or ERR2221193.contigs.RAST.CDS.3603) and (ERR2221193.contigs.RAST.CDS.2257 or ERR2221193.contigs.RAST.CDS.1777) and (ERR2221193.contigs.RAST.CDS.3733 or ERR2221193.contigs.RAST.CDS.1429) and (ERR2221193.contigs.RAST.CDS.2327 or ERR2221193.contigs.RAST.CDS.1337) and (ERR2221193.contigs.RAST.CDS.3586 or ERR2221193.contigs.RAST.CDS.722) and (ERR2221193.contigs.RAST.CDS.3608 or ERR2221193.contigs.RAST.CDS.249) and ERR2221193.contigs.RAST.CDS.3624 and (ERR2221193.contigs.RAST.CDS.1775 or ERR2221193.contigs.RAST.CDS.1551 or ERR2221193.contigs.RAST.CDS.3334) and ERR2221193.contigs.RAST.CDS.3493 and (ERR2221193.contigs.RAST.CDS.250 or ERR2221193.contigs.RAST.CDS.3607) and (ERR2221193.contigs.RAST.CDS.3589 or ERR2221193.contigs.RAST.CDS.1577) and unknown gene and (ERR2221193.contigs.RAST.CDS.1897 or ERR2221193.contigs.RAST.CDS.598 or ERR2221193.contigs.RAST.CDS.1045 or ERR2221193.contigs.RAST.CDS.3558) and (ERR2221193.contigs.RAST.CDS.1757 or ERR2221193.contigs.RAST.CDS.3697) and (ERR2221193.contigs.RAST.CDS.3598 or ERR2221193.contigs.RAST.CDS.259) and (ERR2221193.contigs.RAST.CDS.247 or ERR2221193.contigs.RAST.CDS.3610) and (ERR2221193.contigs.RAST.CDS.3705 or ERR2221193.contigs.RAST.CDS.1199) and (ERR2221193.contigs.RAST.CDS.2656 or ERR2221193.contigs.RAST.CDS.678) and (ERR2221193.contigs.RAST.CDS.3605 or ERR2221193.contigs.RAST.CDS.252) and ERR2221193.contigs.RAST.CDS.3715 and (ERR2221193.contigs.RAST.CDS.3642 or ERR2221193.contigs.RAST.CDS.1320) and (ERR2221193.contigs.RAST.CDS.245 or ERR2221193.contigs.RAST.CDS.3612) and ERR2221193.contigs.RAST.CDS.2444 and (ERR2221193.contigs.RAST.CDS.248 or ERR2221193.contigs.RAST.CDS.3609) and ERR2221193.contigs.RAST.CDS.3381 and (ERR2221193.contigs.RAST.CDS.3611 or ERR2221193.contigs.RAST.CDS.246) and (ERR2221193.contigs.RAST.CDS.739 or ERR2221193.contigs.RAST.CDS.1921 or ERR2221193.contigs.RAST.CDS.2669) and (ERR2221193.contigs.RAST.CDS.3367 or ERR2221193.contigs.RAST.CDS.166) and (ERR2221193.contigs.RAST.CDS.1844 or ERR2221193.contigs.RAST.CDS.2237) and (ERR2221193.contigs.RAST.CDS.3596 or ERR2221193.contigs.RAST.CDS.261) and (ERR2221193.contigs.RAST.CDS.693 or ERR2221193.contigs.RAST.CDS.3767) and unknown gene and (ERR2221193.contigs.RAST.CDS.1704 or ERR2221193.contigs.RAST.CDS.2073) and unknown gene and ERR2221193.contigs.RAST.CDS.3739 and (ERR2221193.contigs.RAST.CDS.3696 or ERR2221193.contigs.RAST.CDS.1848)

4. RNA transcription
   -> RNA transcription  (cytosol)
   Genes: ERR2221193.contigs.RAST.CDS.2843 and unknown gene and (ERR2221193.contigs.RAST.CDS.2208 or ERR2221193.contigs.RAST.CDS.1499 or ERR2221193.contigs.RAST.CDS.2170) and ERR2221193.contigs.RAST.CDS.913 and ERR2221193.contigs.RAST.CDS.3716 and (ERR2221193.contigs.RAST.CDS.723 or ERR2221193.contigs.RAST.CDS.1574 or ERR2221193.contigs.RAST.CDS.3587) and (ERR2221193.contigs.RAST.CDS.1006 or ERR2221193.contigs.RAST.CDS.3736) and (ERR2221193.contigs.RAST.CDS.17 or ERR2221193.contigs.RAST.CDS.3980) and (ERR2221193.contigs.RAST.CDS.545 or ERR2221193.contigs.RAST.CDS.3968) and (ERR2221193.contigs.RAST.CDS.1607 or ERR2221193.contigs.RAST.CDS.3581) and unknown genes and (ERR2221193.contigs.RAST.CDS.2171 or ERR2221193.contigs.RAST.CDS.1498)

Boundary reactions, cytosol, leaves the system: 2-(Hydroxymethyl)phenol; 4-Hydroxy-benzyl alcohol; 5-deoxyribose; 5-Methylthio-D-ribose; glycolaldehyde; Menaquinol 7; Menaquinol 8.

Boundary reactions, cytosol, both ways: 4,5-dihydroxy-2,3-pentanedione; Produced biomass; Peptidoglycan polymer (n-1 subunits).

Boundary reactions, extracellular space, both ways: (S)-propane-1,2-diol; meso-2,6-Diaminoheptanedioate; 4-Aminobutanoate; 4-Aminobenzoate; 5-Methyltetrahydrofolate; chenodeoxycholate; lithocholate; taurolithocholate; glycolithocholate; Glycodeoxycholic Acid; Acetate; Acetaldehyde; N-acetyl-D-glucosamine; Adenine; L-alanine; L-alanyl-L-aspartate; L-alanyl-L-glutamine; L-alanyl-L-glutamate; L-alanylglycine; L-alanyl-L-histidine; L-alanyl-L-leucine; L-alanyl-L-threonine; Amylopectin, 900 repeat units; amylose (n=300 repeat units, alpha-1,4-glc); L-arabinose; Larch arabinogalactan; Arabinoxylan; Arabinotriose; Arbutin; L-aspartate; Biotin; calcium(2+); Cadmium; cellobiose; L-cysteinylglycine; Cholate; Chloride; Carbon dioxide; Co2+; Cu2+; L-cysteine; deoxycholic acid; Dextrin; glycochenodeoxycholate; Dimethylamine; Ethanol; Fe2+; Fe3+; Folate; Formate; D-Fructose; L-fucose; Fumarate; D-Galactose; galactitol; D-Glucosamine; glycocholate; D-glucose; D-glucuronate; L-glutamine; L-glutamate; Glycine; Glycyl-L-asparagine; Glycyl-L-aspartate; Glycerol; Gly-Cys; Glycyl-L-glutamine; Glycyl-L-glutamate; Glycylleucine; Glycyl-L-methionine; Glycylphenylalanine; Glycylproline; Glycyl-L-tyrosine; Guanine; proton; Water; Hg2+; L-histidine; Hypoxanthine; L-isoleucine; Chicory inulin; Isomaltose, Brachiose; potassium; Kestose (2 fru, 1 glc inulin-type fructo-oligosaccharide); Kestopentaose (4 fru, 1 glc inulin-type fructo-oligosaccharide); Kestotetraose (3 fru, 1 glc inulin-type fructo-oligosaccharide); L-lactate; Lactose; L-leucine; L-lysine; Maltose; Maltohexaose; maltotriose; D-Mannose; mannotriose (beta-1,4); Melibiose; D-Methionine; L-methionine; L-methionyl-L-alanine; L-methionine-R-sulfoxide; L-Methionine Sulfoxide; magnesium; methylammonium; Mn2+; D-Mannitol; Menaquinone 7; Menaquinone 8; Sodium; Nicotinate; Ammonium; O2; octadecanoate (n-C18:0); Orotate; Lead; L-phenylalanine; Protoheme; hydrogenphosphate; (R)-Pantothenate; L-proline; Putrescine; pullulan (n=1200 repeat units, alpha-1,4 and alph-1,6 bounds); Pyridoxamine; Pyridoxal; Pyridoxine; Raffinose; D-ribose; Riboflavin; L-Rhamnose; Salicin; D-glucitol; L-serine; sulfate; Spermidine; Resistant starch; starch, structure 1 (1,6-{7[1,4-Glc], 4[1,4-Glc]}); starch, structure 2 (1,6-{2[1,4-Glc], [1,4-Glc]}); Stachyose; Succinate; Sucrose; Taurine; taurocholate; taurochenodeoxycholate; Taurodeoxycholic acid; 5,6,7,8-Tetrahydrofolate; Thiamin; L-threonine; Trehalose; L-tryptophan; thiosulfate(2-); L-tyrosine.

Boundary reactions, extracellular space, both ways: uracil; Urea; L-valine; Xanthine; aldehydo-D-xylose; Oat spelt xylan; Xylooligosaccharide, xylotetraose; Zinc.

Genes: ERR2221193.contigs.RAST.CDS.3965, ERR2221193.contigs.RAST.CDS.549, ERR2221193.contigs.RAST.CDS.2842, ERR2221193.contigs.RAST.CDS.3809, ERR2221193.contigs.RAST.CDS.555, ERR2221193.contigs.RAST.CDS.414, ERR2221193.contigs.RAST.CDS.418, ERR2221193.contigs.RAST.CDS.3962, ERR2221193.contigs.RAST.CDS.417, ERR2221193.contigs.RAST.CDS.3961, ERR2221193.contigs.RAST.CDS.2838, ERR2221193.contigs.RAST.CDS.415, ERR2221193.contigs.RAST.CDS.3783, ERR2221193.contigs.RAST.CDS.168, ERR2221193.contigs.RAST.CDS.3369, ERR2221193.contigs.RAST.CDS.548, ERR2221193.contigs.RAST.CDS.3966, ERR2221193.contigs.RAST.CDS.3785, ERR2221193.contigs.RAST.CDS.1834, ERR2221193.contigs.RAST.CDS.109, ERR2221193.contigs.RAST.CDS.1670, ERR2221193.contigs.RAST.CDS.2696, ERR2221193.contigs.RAST.CDS.3435, ERR2221193.contigs.RAST.CDS.371, ERR2221193.contigs.RAST.CDS.2747, ERR2221193.contigs.RAST.CDS.710, ERR2221193.contigs.RAST.CDS.153, ERR2221193.contigs.RAST.CDS.2974, ERR2221193.contigs.RAST.CDS.937, ERR2221193.contigs.RAST.CDS.2083, ERR2221193.contigs.RAST.CDS.1331, ERR2221193.contigs.RAST.CDS.2522, ERR2221193.contigs.RAST.CDS.2238, ERR2221193.contigs.RAST.CDS.999, ERR2221193.contigs.RAST.CDS.1682, ERR2221193.contigs.RAST.CDS.1843, ERR2221193.contigs.RAST.CDS.1830, ERR2221193.contigs.RAST.CDS.3474, ERR2221193.contigs.RAST.CDS.3227, ERR2221193.contigs.RAST.CDS.235, ERR2221193.contigs.RAST.CDS.3565, ERR2221193.contigs.RAST.CDS.3613, ERR2221193.contigs.RAST.CDS.788, ERR2221193.contigs.RAST.CDS.3087, ERR2221193.contigs.RAST.CDS.2525, ERR2221193.contigs.RAST.CDS.1690, ERR2221193.contigs.RAST.CDS.253, ERR2221193.contigs.RAST.CDS.3604, ERR2221193.contigs.RAST.CDS.2670, ERR2221193.contigs.RAST.CDS.740, ERR2221193.contigs.RAST.CDS.3614, ERR2221193.contigs.RAST.CDS.3061, ERR2221193.contigs.RAST.CDS.207, ERR2221193.contigs.RAST.CDS.405, ERR2221193.contigs.RAST.CDS.2025, ERR2221193.contigs.RAST.CDS.258, ERR2221193.contigs.RAST.CDS.3599, ERR2221193.contigs.RAST.CDS.3597, ERR2221193.contigs.RAST.CDS.260, ERR2221193.contigs.RAST.CDS.1134, ERR2221193.contigs.RAST.CDS.3949, ERR2221193.contigs.RAST.CDS.2078, ERR2221193.contigs.RAST.CDS.1575, ERR2221193.contigs.RAST.CDS.3606, ERR2221193.contigs.RAST.CDS.251, ERR2221193.contigs.RAST.CDS.546, ERR2221193.contigs.RAST.CDS.3967, ERR2221193.contigs.RAST.CDS.2240, ERR2221193.contigs.RAST.CDS.1585, ERR2221193.contigs.RAST.CDS.3625, ERR2221193.contigs.RAST.CDS.3600, ERR2221193.contigs.RAST.CDS.257, ERR2221193.contigs.RAST.CDS.1838, ERR2221193.contigs.RAST.CDS.2909, ERR2221193.contigs.RAST.CDS.1324, ERR2221193.contigs.RAST.CDS.3689, ERR2221193.contigs.RAST.CDS.3679, ERR2221193.contigs.RAST.CDS.1490, ERR2221193.contigs.RAST.CDS.2239, ERR2221193.contigs.RAST.CDS.1842, ERR2221193.contigs.RAST.CDS.1578, ERR2221193.contigs.RAST.CDS.3590, ERR2221193.contigs.RAST.CDS.1778, ERR2221193.contigs.RAST.CDS.2258, ERR2221193.contigs.RAST.CDS.262, ERR2221193.contigs.RAST.CDS.3595, ERR2221193.contigs.RAST.CDS.255, ERR2221193.contigs.RAST.CDS.3602, ERR2221193.contigs.RAST.CDS.3335, ERR2221193.contigs.RAST.CDS.1552, ERR2221193.contigs.RAST.CDS.1837, ERR2221193.contigs.RAST.CDS.2908, ERR2221193.contigs.RAST.CDS.2425, ERR2221193.contigs.RAST.CDS.3730, ERR2221193.contigs.RAST.CDS.1742, ERR2221193.contigs.RAST.CDS.3382, ERR2221193.contigs.RAST.CDS.2209, ERR2221193.contigs.RAST.CDS.3653, ERR2221193.contigs.RAST.CDS.1325, ERR2221193.contigs.RAST.CDS.3588, ERR2221193.contigs.RAST.CDS.1576, ERR2221193.contigs.RAST.CDS.3594, ERR2221193.contigs.RAST.CDS.263, ERR2221193.contigs.RAST.CDS.1333, ERR2221193.contigs.RAST.CDS.3652, ERR2221193.contigs.RAST.CDS.2256, ERR2221193.contigs.RAST.CDS.1776, ERR2221193.contigs.RAST.CDS.256, ERR2221193.contigs.RAST.CDS.3601, ERR2221193.contigs.RAST.CDS.2269, ERR2221193.contigs.RAST.CDS.586, ERR2221193.contigs.RAST.CDS.411, ERR2221193.contigs.RAST.CDS.254, ERR2221193.contigs.RAST.CDS.3603, ERR2221193.contigs.RAST.CDS.2257, ERR2221193.contigs.RAST.CDS.1777, ERR2221193.contigs.RAST.CDS.3733, ERR2221193.contigs.RAST.CDS.1429, ERR2221193.contigs.RAST.CDS.2327, ERR2221193.contigs.RAST.CDS.1337, ERR2221193.contigs.RAST.CDS.3586, ERR2221193.contigs.RAST.CDS.722, ERR2221193.contigs.RAST.CDS.3608, ERR2221193.contigs.RAST.CDS.249, ERR2221193.contigs.RAST.CDS.3624, ERR2221193.contigs.RAST.CDS.1775, ERR2221193.contigs.RAST.CDS.1551, ERR2221193.contigs.RAST.CDS.3334, ERR2221193.contigs.RAST.CDS.3493, ERR2221193.contigs.RAST.CDS.250, ERR2221193.contigs.RAST.CDS.3607, ERR2221193.contigs.RAST.CDS.3589, ERR2221193.contigs.RAST.CDS.1577, ERR2221193.contigs.RAST.CDS.1897, ERR2221193.contigs.RAST.CDS.598, ERR2221193.contigs.RAST.CDS.1045, ERR2221193.contigs.RAST.CDS.3558, ERR2221193.contigs.RAST.CDS.1757, ERR2221193.contigs.RAST.CDS.3697, ERR2221193.contigs.RAST.CDS.3598, ERR2221193.contigs.RAST.CDS.259, ERR2221193.contigs.RAST.CDS.247, ERR2221193.contigs.RAST.CDS.3610, ERR2221193.contigs.RAST.CDS.3705, ERR2221193.contigs.RAST.CDS.1199, ERR2221193.contigs.RAST.CDS.2656, ERR2221193.contigs.RAST.CDS.678, ERR2221193.contigs.RAST.CDS.3605, ERR2221193.contigs.RAST.CDS.252, ERR2221193.contigs.RAST.CDS.3715, ERR2221193.contigs.RAST.CDS.3642, ERR2221193.contigs.RAST.CDS.1320, ERR2221193.contigs.RAST.CDS.245, ERR2221193.contigs.RAST.CDS.3612, ERR2221193.contigs.RAST.CDS.2444, ERR2221193.contigs.RAST.CDS.248, ERR2221193.contigs.RAST.CDS.3609, ERR2221193.contigs.RAST.CDS.3381, ERR2221193.contigs.RAST.CDS.3611, ERR2221193.contigs.RAST.CDS.246, ERR2221193.contigs.RAST.CDS.739, ERR2221193.contigs.RAST.CDS.1921, ERR2221193.contigs.RAST.CDS.2669, ERR2221193.contigs.RAST.CDS.3367, ERR2221193.contigs.RAST.CDS.166, ERR2221193.contigs.RAST.CDS.1844, ERR2221193.contigs.RAST.CDS.2237, ERR2221193.contigs.RAST.CDS.3596, ERR2221193.contigs.RAST.CDS.261, ERR2221193.contigs.RAST.CDS.693, ERR2221193.contigs.RAST.CDS.3767, ERR2221193.contigs.RAST.CDS.1704, ERR2221193.contigs.RAST.CDS.2073, ERR2221193.contigs.RAST.CDS.3739, ERR2221193.contigs.RAST.CDS.3696, ERR2221193.contigs.RAST.CDS.1848, ERR2221193.contigs.RAST.CDS.2843, ERR2221193.contigs.RAST.CDS.2208, ERR2221193.contigs.RAST.CDS.1499, ERR2221193.contigs.RAST.CDS.2170, ERR2221193.contigs.RAST.CDS.913, ERR2221193.contigs.RAST.CDS.3716, ERR2221193.contigs.RAST.CDS.723, ERR2221193.contigs.RAST.CDS.1574, ERR2221193.contigs.RAST.CDS.3587, ERR2221193.contigs.RAST.CDS.1006, ERR2221193.contigs.RAST.CDS.3736, ERR2221193.contigs.RAST.CDS.17, ERR2221193.contigs.RAST.CDS.3980, ERR2221193.contigs.RAST.CDS.545, ERR2221193.contigs.RAST.CDS.3968, ERR2221193.contigs.RAST.CDS.1607, ERR2221193.contigs.RAST.CDS.3581, ERR2221193.contigs.RAST.CDS.2171, ERR2221193.contigs.RAST.CDS.1498

Subsystem: Exchange/demand reaction